Organism: Megaselia scalaris. Proteins placed by automatic annotation (unreviewed entries).

Sub-pathway: malonyl-CoA from acetyl-CoA
Step 1 of 1: biotin carboxylase (EC 6.3.4.14); acetyl-CoA carboxylase (EC 6.4.1.2). Genes: MESCA005355 (T1GP39)
  N(6)-biotinyl-L-lysyl-[protein] + hydrogencarbonate + ATP = N(6)-carboxybiotinyl-L-lysyl-[protein] + ADP + phosphate + H(+) [RHEA:13501]
  hydrogencarbonate + acetyl-CoA + ATP = malonyl-CoA + ADP + phosphate + H(+) [RHEA:11308]

Pathway: malonyl-CoA biosynthesis (lipid metabolism) in Megaselia scalaris.
